Nucleotide Metabolism in Tepidanaerobacter acetatoxydans Re1
Subsystem of EMBL GEMs Tepidanaerobacter acetatoxydans Re1, a genome-scale metabolic model of Tepidanaerobacter acetatoxydans Re1. It holds 3 reactions and 3 genes.
The model file names no subsystems; reactions are grouped by the subsystem or pathway that their identifiers have in BiGG, VMH, KEGG or MetaCyc, so a group may be only a fragment of its pathway.

- AMP + Inorganic triphosphate <-> ADP + Diphosphate in the cytosol. Adenylate kinase (Inorganic triphosphate) (EC 2.7.4.3), encoded by WP_013777342.1.
- ATP + Ammonium + UTP -> ADP + CTP + 2 H+ + Phosphate in the cytosol. CTP synthase  NH3 (EC 6.3.4.2), encoded by WP_013779477.1.
- H+ + H2O + 5-Methylcytosine <-> Ammonium + Thymine in the cytosol. 5-Methylcytosine aminohydrolase (EC 3.5.4.1), encoded by WP_013779369.1.